# Quorum sensing - Rouxiella sp. WC2420
KEGG pathway rou02024
Organism: Rouxiella sp. WC2420 (Prokaryotes > Bacteria > Enterobacteria > Rouxiella)
Genes are placed on KEGG's reference pathway by orthology. The organism may not use every step.
Only part of this genome's gene assignments is listed here.
Class: Cellular Processes > Cellular community - prokaryotes

Interactions and regulation (reference wiring, genes placed by orthology)
qseC activates qseB and glrR by phosphorylation.
crp induces expression of zur.

Genes
ribA (AB3G37_15350): GTP cyclohydrolase II [K01497; EC 3.5.4.25]
AB3G37_01075: tagatose 1,6-diphosphate aldolase [K01635; EC 4.1.2.40]
AB3G37_22655: ABC transporter permease [K02053]
secB (AB3G37_23690): preprotein translocase subunit SecB [K03071]
secE (AB3G37_22845): preprotein translocase subunit SecE [K03073]
secG (AB3G37_02840): preprotein translocase subunit SecG [K03075]
secY (AB3G37_01905): preprotein translocase subunit SecY [K03076]
ffh (AB3G37_20480): signal recognition particle subunit SRP54 [K03106; EC 3.6.5.4]
ftsY (AB3G37_23110): fused signal recognition particle receptor [K03110]
yajC (AB3G37_19750): preprotein translocase subunit YajC [K03210]
yidC (AB3G37_24285): YidC/Oxa1 family membrane protein insertase [K03217]
hfq (AB3G37_02600): host factor-I protein [K03666]
qseC (AB3G37_20895): two-component system, OmpR family, sensor histidine kinase QseC [K07645; EC 2.7.13.3]
qseB (AB3G37_20900): two-component system, OmpR family, response regulator QseB [K07666]
glrR (AB3G37_05560): two-component system, NtrC family, response regulator GlrR [K07715]
zur (AB3G37_22575): Fur family transcriptional regulator, zinc uptake regulator [K09823]
oppF (AB3G37_15505): oligopeptide transport system ATP-binding protein [K10823]
crp (AB3G37_01585): CRP/FNR family transcriptional regulator, cyclic AMP receptor protein [K10914]
lsrK (AB3G37_08070): autoinducer-2 kinase [K11216; EC 2.7.1.189]
ribD (AB3G37_19725): diaminohydroxyphosphoribosylaminopyrimidine deaminase / 5-amino-6-(5-phosphoribosylamino)uracil reductase [K11752; EC 3.5.4.26, 1.1.1.193]
oppC (AB3G37_15515): oligopeptide transport system permease protein [K15582]
